MapMan bin: Carbohydrate metabolism > nucleotide sugar biosynthesis > UDP-D-xylose synthesis
Species: Cyanidioschyzon merolae
Database: MapMan bin assignment (Mercator4 X4, Ensembl Plants 39)
Identifier: 3.8.5
Parent bin: Carbohydrate metabolism > nucleotide sugar biosynthesis
Child terms with annotated genes: Carbohydrate metabolism > nucleotide sugar biosynthesis > UDP-D-xylose synthesis > UDP-D-glucuronic acid decarboxylase (1)

Carbohydrate metabolism > nucleotide sugar biosynthesis > UDP-D-xylose synthesis > UDP-D-glucuronic acid decarboxylase (1):
- CYME_CME136C (dTDP-glucose 4,6-dehydratase)
